Regulon: Solyc07g045030.2 targets
Species: Solanum lycopersicum
Database: PlantRegMap
Method: promoter scan with the factor's binding motif, no further support

Genes with the motif in their promoter (553):
ABCI2, Arf/Xyl1, AT1, CMT2, CO3, ERF-F6, GMP, HsfA1a, LE16, LUG2, PLC7, RNaseLER, Solyc00g006090.1, Solyc00g006170.1, Solyc00g006470.1, Solyc00g007310.1, Solyc00g008100.1, Solyc00g008570.2, Solyc00g009050.1, Solyc00g009650.1, Solyc00g010100.1, Solyc00g010110.1, Solyc00g012440.1, Solyc00g016790.1, Solyc00g019630.1,
Solyc00g022110.2, Solyc00g025500.1, Solyc00g025520.1, Solyc00g025530.1, Solyc00g026860.1, Solyc00g026870.1, Solyc00g026880.1, Solyc00g026890.1, Solyc00g028100.1, Solyc00g028110.1, Solyc00g028550.1, Solyc00g030210.1, Solyc00g031020.1, Solyc00g031040.1, Solyc00g031380.1, Solyc00g031390.1, Solyc00g031710.1, Solyc00g031720.1, Solyc00g031730.1, Solyc00g033870.1, Solyc00g041190.1, Solyc00g042120.1, Solyc00g042130.1, Solyc00g042140.1, Solyc00g050020.1,
Solyc00g055960.1, Solyc00g055970.1, Solyc00g066140.1, Solyc00g068970.2, Solyc00g068980.1, Solyc00g069680.1, Solyc00g085780.1, Solyc00g088200.1, Solyc00g090110.1, Solyc00g092880.1, Solyc00g092890.1, Solyc00g094010.1, Solyc00g099570.1, Solyc00g107550.1, Solyc00g110060.1, Solyc00g110070.1, Solyc00g112810.1, Solyc00g113730.1, Solyc00g120120.1, Solyc00g124840.1, Solyc00g124850.1, Solyc00g124860.1, Solyc00g125260.1, Solyc00g126420.1, Solyc00g126430.1,
Solyc00g127540.1, Solyc00g130180.1, Solyc00g133710.1, Solyc00g134830.1, Solyc00g134840.1, Solyc00g135050.1, Solyc00g135060.1, Solyc00g165090.1, Solyc00g181240.1, Solyc00g181250.2, Solyc00g231780.1, Solyc00g256710.1, Solyc00g282510.1, Solyc00g286020.1, Solyc00g304630.1, Solyc01g005250.2, Solyc01g006200.2, Solyc01g006700.2, Solyc01g006710.2, Solyc01g007180.2, Solyc01g008260.2, Solyc01g010610.1, Solyc01g011180.1, Solyc01g011190.1, Solyc01g011200.2,
Solyc01g013780.1, Solyc01g014600.1, Solyc01g015160.1, Solyc01g016300.1, Solyc01g016910.1, Solyc01g017680.1, Solyc01g018010.1, Solyc01g044290.1, Solyc01g048600.1, Solyc01g056560.1, Solyc01g057120.1, Solyc01g058300.1, Solyc01g058600.1, Solyc01g059780.1, Solyc01g060330.1, Solyc01g065700.2, Solyc01g066630.1, Solyc01g067120.2, Solyc01g067870.2, Solyc01g068610.2, Solyc01g079280.1, Solyc01g079780.2, Solyc01g079920.2, Solyc01g087080.2, Solyc01g087460.1,
Solyc01g094540.2, Solyc01g094950.2, Solyc01g095300.2, Solyc01g095560.2, Solyc01g096360.2, Solyc01g097320.2, Solyc01g097740.2, Solyc01g098450.2, Solyc01g098980.2, Solyc01g100450.1, Solyc01g102650.2, Solyc01g104290.1, Solyc01g104520.1, Solyc01g107610.2, Solyc01g108280.2, Solyc01g108500.2, Solyc01g108890.2, Solyc01g110250.1, Solyc01g110260.1, Solyc02g005550.1, Solyc02g021520.1, Solyc02g021530.1, Solyc02g030340.1, Solyc02g061600.1, Solyc02g063100.1,
Solyc02g063110.1, Solyc02g063250.2, Solyc02g068600.2, Solyc02g069570.2, Solyc02g070500.1, Solyc02g071470.2, Solyc02g072530.1, Solyc02g078760.1, Solyc02g079140.1, Solyc02g082130.1, Solyc02g082690.2, Solyc02g084140.1, Solyc02g085320.1, Solyc02g085920.2, Solyc02g086080.2, Solyc02g086400.1, Solyc02g087600.2, Solyc02g088410.1, Solyc02g089270.1, Solyc02g089840.2, Solyc02g091480.1, Solyc02g091900.2, Solyc02g092450.2, Solyc02g092650.2, Solyc02g093530.2,
Solyc02g093770.2, Solyc02g093780.1, Solyc03g006340.2, Solyc03g006850.2, Solyc03g007140.2, Solyc03g013470.1, Solyc03g020000.2, Solyc03g026200.2, Solyc03g033990.1, Solyc03g034460.2, Solyc03g042520.1, Solyc03g042550.1, Solyc03g044080.2, Solyc03g044480.2, Solyc03g044550.1, Solyc03g044870.1, Solyc03g051600.1, Solyc03g058480.1, Solyc03g058990.1, Solyc03g065220.1, Solyc03g070430.1, Solyc03g078130.1, Solyc03g078220.1, Solyc03g078250.1, Solyc03g078730.1,
Solyc03g081310.2, Solyc03g082970.2, Solyc03g083160.1, Solyc03g083540.2, Solyc03g083940.1, Solyc03g093340.2, Solyc03g094100.1, Solyc03g096720.1, Solyc03g096780.1, Solyc03g111380.2, Solyc03g113430.2, Solyc03g113740.2, Solyc03g114780.2, Solyc03g116060.2, Solyc03g116670.2, Solyc03g116830.2, Solyc03g117070.1, Solyc03g117440.2, Solyc03g117990.1, Solyc03g120200.1, Solyc03g122140.2, Solyc03g122150.2, Solyc03g123920.2, Solyc04g007000.1, Solyc04g008020.2,
Solyc04g008580.2, Solyc04g008680.2, Solyc04g008780.2, Solyc04g009170.1, Solyc04g015290.2, Solyc04g015660.1, Solyc04g018250.1, Solyc04g024800.1, Solyc04g024810.1, Solyc04g024960.1, Solyc04g025620.1, Solyc04g025950.1, Solyc04g049590.1, Solyc04g050760.2, Solyc04g053040.2, Solyc04g054230.1, Solyc04g063420.1, Solyc04g071280.1, Solyc04g071380.1, Solyc04g074710.2, Solyc04g074770.2, Solyc04g076530.2, Solyc04g077380.2, Solyc04g079110.1, Solyc04g079690.2,
Solyc04g079770.2, Solyc04g079860.1, Solyc04g080810.2, Solyc04g082090.2, Solyc05g005600.1, Solyc05g007250.2, Solyc05g008190.2, Solyc05g008870.2, Solyc05g009820.2, Solyc05g010250.1, Solyc05g012370.2, Solyc05g012720.2, Solyc05g014490.1, Solyc05g015630.2, Solyc05g015820.2, Solyc05g015970.1, Solyc05g015990.1, Solyc05g016220.1, Solyc05g018870.1, Solyc05g021430.1, Solyc05g024250.1, Solyc05g026420.1, Solyc05g043210.1, Solyc05g050480.1, Solyc05g050490.2,
Solyc05g051000.2, Solyc05g052420.1, Solyc05g053390.2, Solyc05g054040.2, Solyc06g005000.2, Solyc06g005070.1, Solyc06g007650.1, Solyc06g008310.2, Solyc06g008580.2, Solyc06g008960.2, Solyc06g009340.2, Solyc06g009390.2, Solyc06g009990.1, Solyc06g010000.2, Solyc06g010050.1, Solyc06g016660.2, Solyc06g016680.1, Solyc06g016760.1, Solyc06g017860.1, Solyc06g018010.1, Solyc06g018020.1, Solyc06g019180.1, Solyc06g024240.1, Solyc06g024290.1, Solyc06g024340.1,
Solyc06g024410.1, Solyc06g030440.1, Solyc06g030540.2, Solyc06g030630.1, Solyc06g034370.1, Solyc06g036430.2, Solyc06g036700.1, Solyc06g048460.1, Solyc06g049080.2, Solyc06g052100.1, Solyc06g052140.1, Solyc06g053340.2, Solyc06g053970.2, Solyc06g054120.1, Solyc06g054290.1, Solyc06g060430.1, Solyc06g060540.2, Solyc06g060610.2, Solyc06g060910.1, Solyc06g062820.2, Solyc06g062950.1, Solyc06g068120.2, Solyc06g070930.2, Solyc06g071630.1, Solyc06g071910.2,
Solyc06g072610.2, Solyc06g074380.2, Solyc06g074530.1, Solyc06g074620.2, Solyc06g074900.1, Solyc06g076050.2, Solyc06g082160.2, Solyc06g082380.2, Solyc06g083150.2, Solyc07g005120.2, Solyc07g005850.1, Solyc07g006100.2, Solyc07g007210.2, Solyc07g007700.1, Solyc07g008530.1, Solyc07g020930.1, Solyc07g021320.2, Solyc07g026530.1, Solyc07g026600.1, Solyc07g032120.1, Solyc07g032500.1, Solyc07g032570.1, Solyc07g039290.1, Solyc07g039300.1, Solyc07g040940.2,
Solyc07g041200.2, Solyc07g041750.2, Solyc07g042460.1, Solyc07g052520.1, Solyc07g053660.2, Solyc07g055140.2, Solyc07g056430.2, Solyc07g063140.1, Solyc07g063920.2, Solyc07g064300.2, Solyc07g064690.1, Solyc07g065040.2, Solyc07g065600.2, Solyc08g005690.1, Solyc08g005800.2, Solyc08g006700.2, Solyc08g007070.2, Solyc08g007910.2, Solyc08g014220.1, Solyc08g014460.1, Solyc08g028730.1, Solyc08g041920.1, Solyc08g061200.2, Solyc08g062560.2, Solyc08g065290.1,
Solyc08g065400.1, Solyc08g065960.1, Solyc08g065990.2, Solyc08g068050.2, Solyc08g068620.1, Solyc08g074550.2, Solyc08g074770.1, Solyc08g075510.2, Solyc08g076510.2, Solyc08g078720.2, Solyc08g079000.2, Solyc08g081170.2, Solyc08g081370.1, Solyc08g081600.1, Solyc08g082410.2, Solyc08g082880.2, Solyc09g005150.1, Solyc09g007660.1, Solyc09g009410.2, Solyc09g009770.2, Solyc09g009990.2, Solyc09g010870.2, Solyc09g011030.2, Solyc09g011300.2, Solyc09g014830.1,
Solyc09g015100.2, Solyc09g015680.1, Solyc09g042500.1, Solyc09g042590.1, Solyc09g042600.1, Solyc09g047850.1, Solyc09g055960.1, Solyc09g056020.1, Solyc09g056430.2, Solyc09g057890.1, Solyc09g059790.1, Solyc09g061720.2, Solyc09g061790.1, Solyc09g065690.2, Solyc09g065880.2, Solyc09g074100.2, Solyc09g075770.1, Solyc09g082310.1, Solyc09g083030.1, Solyc09g083320.1, Solyc09g083400.2, Solyc09g089940.1, Solyc09g090290.2, Solyc09g091340.1, Solyc09g097870.2,
Solyc09g098070.2, Solyc10g006710.2, Solyc10g007700.2, Solyc10g008370.2, Solyc10g008380.2, Solyc10g008560.2, Solyc10g008650.1, Solyc10g008660.1, Solyc10g012220.1, Solyc10g018310.1, Solyc10g024350.1, Solyc10g024470.1, Solyc10g036740.1, Solyc10g036850.1, Solyc10g045360.1, Solyc10g046900.1, Solyc10g046980.1, Solyc10g047250.1, Solyc10g051080.1, Solyc10g052460.1, Solyc10g052600.1, Solyc10g052690.1, Solyc10g053940.1, Solyc10g053970.1, Solyc10g053980.1,
Solyc10g055140.1, Solyc10g055170.1, Solyc10g055700.1, Solyc10g055720.1, Solyc10g055800.1, Solyc10g062140.1, Solyc10g075030.1, Solyc10g078160.1, Solyc10g078280.2, Solyc10g079500.1, Solyc10g079510.1, Solyc10g080320.1, Solyc10g080490.1, Solyc10g081000.1, Solyc10g081490.1, Solyc10g083140.1, Solyc10g083270.1, Solyc10g083960.1, Solyc10g084090.1, Solyc10g084530.1, Solyc10g084700.1, Solyc10g085790.1, Solyc10g086080.1, Solyc10g086430.1, Solyc11g005290.1,
Solyc11g005580.1, Solyc11g006080.1, Solyc11g008460.1, Solyc11g010840.1, Solyc11g011620.1, Solyc11g011970.1, Solyc11g012100.1, Solyc11g012700.1, Solyc11g017070.1, Solyc11g017160.1, Solyc11g019850.1, Solyc11g020120.1, Solyc11g020980.1, Solyc11g027640.1, Solyc11g027690.1, Solyc11g027730.1, Solyc11g027760.1, Solyc11g027920.1, Solyc11g042470.1, Solyc11g042590.1, Solyc11g044300.1, Solyc11g044390.1, Solyc11g044420.1, Solyc11g045620.1, Solyc11g050700.1,
Solyc11g061970.1, Solyc11g062250.1, Solyc11g062330.1, Solyc11g065370.1, Solyc11g065930.1, Solyc11g066620.1, Solyc11g068420.1, Solyc11g068700.1, Solyc11g068710.1, Solyc11g068990.1, Solyc11g069170.1, Solyc11g069400.1, Solyc11g070030.1, Solyc11g070180.1, Solyc11g071370.1, Solyc11g073080.1, Solyc12g005390.1, Solyc12g006840.1, Solyc12g008990.1, Solyc12g013950.1, Solyc12g014000.1, Solyc12g014030.1, Solyc12g014210.1, Solyc12g015660.1, Solyc12g019710.1,
Solyc12g019730.1, Solyc12g021260.1, Solyc12g035380.1, Solyc12g035410.1, Solyc12g035510.1, Solyc12g035620.1, Solyc12g038480.1, Solyc12g042440.1, Solyc12g043080.1, Solyc12g055750.1, Solyc12g056080.1, Solyc12g056410.1, Solyc12g056500.1, Solyc12g057120.1, Solyc12g077380.1, Solyc12g077540.1, Solyc12g087820.1, Solyc12g089110.1, Solyc12g094460.1, Solyc12g094630.1, Solyc12g095830.1, Solyc12g095980.1, Solyc12g096120.1, Solyc12g096320.1, Solyc12g099310.1,
TBG5, Ty-1/Ty-3, UBC3
